Organism: Pontibacter mucosus. Proteins placed by automatic annotation (unreviewed entries).

Sub-pathway: 3-deoxy-D-manno-octulosonate from D-ribulose 5-phosphate
Step 2 of 3: 3-deoxy-8-phosphooctulonate synthase (EC 2.5.1.55). Genes: C8N40_11124 (A0A2T5YCW0)
  D-arabinose 5-phosphate + phosphoenolpyruvate + H2O = 3-deoxy-alpha-D-manno-2-octulosonate-8-phosphate + phosphate [RHEA:14053]

Pathway: 3-deoxy-D-manno-octulosonate biosynthesis (carbohydrate biosynthesis) in Pontibacter mucosus.
